Organism: Vibrio toranzoniae. Proteins placed by automatic annotation (unreviewed entries).

Sub-pathway: L-glutamate and succinate from L-arginine
Step 4 of 5: succinylglutamate-semialdehyde dehydrogenase (EC 1.2.1.71). Genes: astD (APQ14_12170, A0A125P555)
  N-succinyl-L-glutamate 5-semialdehyde + NAD(+) + H2O = N-succinyl-L-glutamate + NADH + 2 H(+) [RHEA:10812]
Step 5 of 5: succinylglutamate desuccinylase (EC 3.5.1.96). Genes: astE (APQ14_06010, A0A109D9H5)
  N-succinyl-L-glutamate + H2O = L-glutamate + succinate [RHEA:15169]

Pathway: L-arginine degradation via AST pathway (amino-acid degradation) in Vibrio toranzoniae.
